L-lysine degradation via saccharopine pathway in Origma solitaria

Class: Amino-acid degradation. Proteins placed by automatic annotation (unreviewed entries).

Sub-pathway: glutaryl-CoA from L-lysine
Step 1 of 6: saccharopine dehydrogenase (NAD(+), L-glutamate-forming) (EC 1.5.1.9); saccharopine dehydrogenase (NADP(+), L-lysine-forming) (EC 1.5.1.8). Genes: Aass (ORISOL_R11092, A0A7K6D1Y5)
  L-saccharopine + NAD(+) + H2O = (S)-2-amino-6-oxohexanoate + L-glutamate + NADH + H(+) [RHEA:24520]
  L-saccharopine + NADP(+) + H2O = L-lysine + 2-oxoglutarate + NADPH + H(+) [RHEA:19373]

Not placed at a step:
Other members. Genes: Dlst (ORISOL_R06864, A0A7K6DCC6)
